A KEGG organism pathway
Organism: Actinoallomurus sp. NBC_01490 (Prokaryotes > Bacteria > Actinomycetota > Actinoallomurus)
Derived from the reference map by orthology, which does not show that the pathway is active here.

## Reaction sequence 1
(1) L-Aspartate => Iminoaspartate. L-Aspartate + Oxygen <=> Iminoaspartate + Hydrogen peroxide (R00481, EC 1.4.3.16). Catalysed by L-aspartate oxidase: OG417_49895.
(2) Iminoaspartate => Quinolinate. Quinolinate + 2 H2O + Orthophosphate <=> Iminoaspartate + Glycerone phosphate (R04292, EC 2.5.1.72). Catalysed by quinolinate synthase: nadA (OG417_19445).
(3) Quinolinate => Nicotinate D-ribonucleotide. Nicotinate D-ribonucleotide + Diphosphate + CO2 <=> Quinolinate + 5-Phospho-alpha-D-ribose 1-diphosphate (R03348, EC 2.4.2.19). Catalysed by nicotinate-nucleotide pyrophosphorylase (carboxylating): nadC (OG417_49890).
(4) Nicotinate D-ribonucleotide <=> Deamino-NAD+. ATP + Nicotinate D-ribonucleotide <=> Diphosphate + Deamino-NAD+ (R03005, EC 2.7.7.1, 2.7.7.18). Catalysed by nicotinate-nucleotide adenylyltransferase: nadD (OG417_41745); HTH-type transcriptional regulator, transcriptional repressor of NAD biosynthesis genes: OG417_01100.
(5) Deamino-NAD+ => NAD+. ATP + Deamino-NAD+ + Ammonia <=> AMP + Diphosphate + NAD+ (R00189, EC 6.3.1.5). Catalysed by NAD+ synthase: nadE (OG417_09380). Alternatively: ATP + Deamino-NAD+ + L-Glutamine + H2O <=> AMP + Diphosphate + NAD+ + L-Glutamate (R00257, EC 6.3.5.1). Catalysed by NAD+ synthase (glutamine-hydrolysing): OG417_19140.

## Further reactions
  Nicotine => (S)-6-Hydroxynicotine. Nicotine + Acceptor + H2O <=> (S)-6-Hydroxynicotine + Reduced acceptor (R02860, EC 1.5.99.4). Catalysed by nicotine dehydrogenase subunit B: OG417_33505.
  (R)-Nicotine => (R)-6-Hydroxynicotine. (R)-Nicotine + Acceptor + H2O <=> (R)-6-Hydroxynicotine + Reduced acceptor (R07946, EC 1.5.99.4). Catalysed by nicotine dehydrogenase subunit B: OG417_33505.
  6-Hydroxypseudooxynicotine => 2,6-Dihydroxypseudooxynicotine. 6-Hydroxypseudooxynicotine + Acceptor + H2O <=> 2,6-Dihydroxypseudooxynicotine + Reduced acceptor (R07514, EC 1.5.99.14). Catalysed by 6-hydroxypseudooxynicotine dehydrogenase subunit alpha: OG417_48805.
  Maleamate => Maleic acid. Maleic acid + Ammonia <=> Maleamate + H2O (R03540, EC 3.5.1.107). Catalysed by maleamate amidohydrolase: OG417_39870.
  Maleic acid <=> Fumarate (R01087, EC 5.2.1.1). Catalysed by maleate isomerase: OG417_35970.
  Succinate semialdehyde => Succinate. Succinate semialdehyde + NAD+ + H2O <=> Succinate + NADH + H+ (R00713, EC 1.2.1.16). Catalysed by succinate-semialdehyde dehydrogenase / glutarate-semialdehyde dehydrogenase: OG417_05890, OG417_24775, OG417_35950, OG417_48675.
  Succinate semialdehyde => Succinate. Succinate semialdehyde + NADP+ + H2O <=> Succinate + NADPH + H+ (R00714, EC 1.2.1.16, 1.2.1.79). Catalysed by succinate-semialdehyde dehydrogenase / glutarate-semialdehyde dehydrogenase: OG417_05890, OG417_24775, OG417_35950, OG417_48675.
  Nicotinate D-ribonucleotide <=> Nicotinate. Nicotinate D-ribonucleotide + Diphosphate + ADP + Orthophosphate <=> Nicotinate + 5-Phospho-alpha-D-ribose 1-diphosphate + ATP + H2O + H+ (R01724, EC 6.3.4.21). Catalysed by nicotinate phosphoribosyltransferase: OG417_10090.
  Nicotinate D-ribonucleotide => Nicotinate D-ribonucleoside. Nicotinate D-ribonucleotide + H2O <=> Nicotinate D-ribonucleoside + Orthophosphate (R03346, EC 3.1.3.5). Catalysed by 5'-nucleotidase: OG417_12620; 5'-nucleotidase: OG417_26595.
  Nicotinate D-ribonucleoside <=> Nicotinate. Nicotinate D-ribonucleoside + Orthophosphate <=> Nicotinate + alpha-D-Ribose 1-phosphate + H+ (R02295, EC 2.4.2.1). Catalysed by purine-nucleoside phosphorylase: OG417_06435.
  Deamino-NAD+ => Nicotinate D-ribonucleotide. Deamino-NAD+ + H2O <=> AMP + Nicotinate D-ribonucleotide (R03004, EC 3.6.1.22). Catalysed by NAD+ diphosphatase: nudC (OG417_42290).
  Nicotinamide => Nicotinate. Nicotinamide + H2O <=> Nicotinate + Ammonia (R01268, EC 3.5.1.19). Catalysed by nicotinamidase/pyrazinamidase: OG417_10045.
  NAD+ => Nicotinamide D-ribonucleotide. NAD+ + H2O <=> AMP + Nicotinamide D-ribonucleotide (R00103, EC 3.6.1.22). Catalysed by NAD+ diphosphatase: nudC.
  Nicotinamide D-ribonucleotide <=> NAD+. ATP + Nicotinamide D-ribonucleotide <=> Diphosphate + NAD+ (R00137, EC 2.7.7.1, 2.7.7.18). Catalysed by nicotinate-nucleotide adenylyltransferase: nadD; HTH-type transcriptional regulator, transcriptional repressor of NAD biosynthesis genes: OG417_01100.
  NAD+ => NADP+. ATP + NAD+ <=> ADP + NADP+ (R00104, EC 2.7.1.23). Catalysed by NAD+ kinase: OG417_27205, OG417_49095.
  NAD+ <=> NADP+. NADPH + NAD+ <=> NADP+ + NADH (R00112, EC 1.6.1.1). Catalysed by NAD(P) transhydrogenase: sthA (OG417_23055).
  NAD+ => Nicotinamide. NAD+ + Histone N6-acetyl-L-lysine + H2O <=> Nicotinamide + Histone-L-lysine + O-Acetyl-ADP-ribose + H+ (R10633, EC 2.3.1.286). Catalysed by NAD-dependent protein deacetylase/lipoamidase: OG417_27800.
  NAD+ => Nicotinamide. NAD+ + Protein N6-acetyl-L-lysine + H2O <=> Nicotinamide + Protein lysine + O-Acetyl-ADP-ribose + H+ (R10634, EC 2.3.1.286). Catalysed by NAD-dependent protein deacetylase/lipoamidase: OG417_27800.
  NAD+ <=> NADP+. NADPH + NAD+ + H+ <=> NADP+ + NADH + H+ (R13176, EC 7.1.1.1). Catalysed by proton-translocating NAD(P)+ transhydrogenase subunit alpha: OG417_22660; proton-translocating NAD(P)+ transhydrogenase subunit beta: pntB (OG417_22665).
  Nicotinamide D-ribonucleotide => Nicotinamide-beta-riboside. Nicotinamide D-ribonucleotide + H2O <=> Nicotinamide-beta-riboside + Orthophosphate (R02323, EC 3.1.3.5). Catalysed by 5'-nucleotidase: OG417_12620; 5'-nucleotidase: OG417_26595.
  Nicotinamide-beta-riboside <=> Nicotinamide. Nicotinamide-beta-riboside + Orthophosphate <=> Nicotinamide + alpha-D-Ribose 1-phosphate (R02294, EC 2.4.2.1). Catalysed by purine-nucleoside phosphorylase: OG417_06435.
  Nicotinamide-beta-riboside => Nicotinamide D-ribonucleotide. ATP + Nicotinamide-beta-riboside <=> ADP + Nicotinamide D-ribonucleotide (R02324, EC 2.7.1.22). Catalysed by HTH-type transcriptional regulator, transcriptional repressor of NAD biosynthesis genes: OG417_01100.

## Compounds on the reference map, across all species
NAD+; NADP+; Pyruvate; Succinate; L-Aspartate; Glycerone phosphate; Fumarate; Nicotinamide; Propanoate; Succinate semialdehyde; Nicotinate; 4-Aminobutanoate; Nicotinamide D-ribonucleotide; Nicotine; Deamino-NAD+; 2,3-Dimethylmaleate; 6-Hydroxynicotinate; (S)-6-Hydroxynicotine; 2,5-Dihydroxypyridine; Nicotinate D-ribonucleotide; 6-Hydroxypseudooxynicotine; Maleic acid; Maleamate; Methylitaconate; 1-Methylnicotinamide; 2-Methyleneglutarate; (R)-6-Hydroxynicotine; 2,6-Dihydroxypyridine; Nicotinamide-beta-riboside; 2,3,6-Trihydroxypyridine; (2R,3S)-2,3-Dimethylmalate; Quinolinate; 6-Oxo-1,4,5,6-tetrahydronicotinate; Nicotinurate; Iminoaspartate; Nicotinate D-ribonucleoside; N1-Methyl-2-pyridone-5-carboxamide; N1-Methyl-4-pyridone-5-carboxamide; 1-Methylpyrrolinium; 2,6-Dihydroxynicotinate; 2,6-Dihydroxypseudooxynicotine; 4-Methylaminobutyrate; 2,6-Dihydroxy-N-methylmyosmine; Blue pigment; 2-Formylglutarate; (R)-Nicotine; (S)-2-(Hydroxymethyl)glutarate; N-Formylmaleamic acid; 4-Oxo-1-(3-pyridyl)-1-butanone; 3-Succinoylpyridine; 6-Hydroxy-3-succinoylpyridine; Pseudooxynicotine; 3,3'-Bipyridine-2,2',5,5',6,6'-hexol; 5-(N-Methyl-4,5-dihydro-1H-pyrrol-2-yl)pyridin-2-ol; N-Methylmyosmine

The pathway described above: Nicotinate and nicotinamide metabolism - Actinoallomurus sp. NBC_01490
KEGG pathway actq00760
Class: Metabolism > Metabolism of cofactors and vitamins

## Modules complete in this genome
  NAD biosynthesis, aspartate => quinolinate => NAD (M00115)

## Related pathways
  Citrate cycle (TCA cycle); Alanine, aspartate and glutamate metabolism; Tryptophan metabolism; Pyruvate metabolism; C5-Branched dibasic acid metabolism
